# Pavir.1KG442600 targets

Organism: Panicum virgatum
Source: PlantRegMap
Method: promoter motif matches that lie in conserved elements or pass the FunTFBS conservation filter

Targets with a functional binding site (FunTFBS) (11):
Pavir.1NG298600, Pavir.4NG143300, Pavir.5NG158000, Pavir.7KG084700, Pavir.7KG223100, Pavir.7KG272700, Pavir.7KG417100, Pavir.7NG267600, Pavir.9KG496000, Pavir.9NG123900, Pavir.9NG502900

Targets with a motif in a conserved element (120):
Pavir.1KG180200, Pavir.1KG470100, Pavir.1NG006600, Pavir.1NG128100, Pavir.1NG400800, Pavir.1NG437600, Pavir.1NG451300, Pavir.1NG477400, Pavir.1NG479800, Pavir.1NG536000, Pavir.1NG558200, Pavir.2KG042900, Pavir.2KG081100, Pavir.2KG107100, Pavir.2KG269600, Pavir.2KG338600, Pavir.2KG342800, Pavir.2KG349700, Pavir.2KG425400, Pavir.2KG511800, Pavir.2KG518900, Pavir.2KG519000, Pavir.2KG560100, Pavir.2KG560200, Pavir.2KG572000,
Pavir.2NG027900, Pavir.2NG184800, Pavir.2NG185900, Pavir.2NG348800, Pavir.2NG391900, Pavir.2NG573900, Pavir.2NG576200, Pavir.2NG650800, Pavir.3KG011300, Pavir.3KG314800, Pavir.3KG375500, Pavir.3KG557500, Pavir.3NG014000, Pavir.4KG379200, Pavir.4KG388000, Pavir.5KG184500, Pavir.5KG279400, Pavir.5KG511400, Pavir.5KG566500, Pavir.5KG726900, Pavir.5KG727000, Pavir.5KG735800, Pavir.5KG765400, Pavir.5KG775200, Pavir.5NG156400,
Pavir.5NG271700, Pavir.5NG373900, Pavir.5NG497300, Pavir.5NG643200, Pavir.6KG044700, Pavir.6KG130900, Pavir.6KG386400, Pavir.6KG386500, Pavir.6NG155300, Pavir.6NG278200, Pavir.6NG341600, Pavir.7KG080700, Pavir.7KG208300, Pavir.7KG257700, Pavir.7KG269700, Pavir.7KG282000, Pavir.7KG282500, Pavir.7KG340500, Pavir.7KG408400, Pavir.7KG409800, Pavir.7KG410300, Pavir.7NG037400, Pavir.7NG101400, Pavir.7NG163600, Pavir.7NG166000,
Pavir.7NG265400, Pavir.7NG318500, Pavir.7NG336100, Pavir.7NG351800, Pavir.7NG435500, Pavir.8KG197100, Pavir.8KG197200, Pavir.8NG062200, Pavir.8NG075900, Pavir.8NG117100, Pavir.8NG253000, Pavir.9KG000400, Pavir.9KG068600, Pavir.9KG135800, Pavir.9KG237000, Pavir.9KG284500, Pavir.9KG285600, Pavir.9KG299500, Pavir.9KG301400, Pavir.9KG384300, Pavir.9KG505600, Pavir.9KG546300, Pavir.9KG613800, Pavir.9NG075500, Pavir.9NG114800,
Pavir.9NG154400, Pavir.9NG228100, Pavir.9NG293000, Pavir.9NG350300, Pavir.9NG445700, Pavir.9NG516100, Pavir.9NG608300, Pavir.9NG636100, Pavir.9NG636200, Pavir.9NG644700, Pavir.9NG656300, Pavir.9NG685300, Pavir.9NG699400, Pavir.9NG744400, Pavir.9NG847300, Pavir.9NG852200, Pavir.J220400, Pavir.J458500, Pavir.J482900, Pavir.J483000
